Clusters of the STRING functional association network
Organism: Neurospora crassa OR74A

Mixed, incl. 3-isopropylmalate dehydrogenase activity, and Strictosidine synthase activity: NCU10839, NCU09954, NCU09043, NCU09039, NCU09038, NCU09036, NCU09033, NCU09032, NCU17077, NCU17026
Mixed, incl. Protein tyrosine/serine/threonine phosphatase activity, and Microtubule motor activity: NCU09043, NCU09039, NCU09038, NCU09036, NCU09032
Mixed, incl. Rhamnose catabolic process, and Protein heterooligomerization: oar1, NCU03605, NCU05037, NCU09035, NCU09034, NCU03086
Mixed, incl. Methyltransferase domain, and Borate transport: NCU01148, NCU06650, tol, NCU01480, NCU04909, NCU06086, NCU05841, NCU05840, NCU04707, pho-3, NCU00988, NCU00599, NCU00033, NCU00598
Methyltransferase domain, and Quinate metabolic process: NCU01148, NCU05841, NCU05840, NCU04707, NCU00988
Mixed, incl. Response to water, and Prokaryotic phospholipase A2: NCU06650, NCU06086, NCU00599, NCU00033, NCU00598
Mixed, incl. Anchored component of membrane, and Beta-glucan catabolic process: cot-2, NCU01720, ncw-1, NCU05136, NCU05132, acw-6, NCU03404, ncw-2, gel-3, acw-5, ccg-15, gh16-1, gel-1, gel-5, NCU03893, NCU04033, NCU04628, NCU10051, NCU04885, gh61-9, acw-7, NCU09357, NCU09798, NCU04826, NCU01403, acw-8, gel-4, NCU06387, NCU07311, acw-3, acw-9, NCU01853, NCU09326, NCU02853, cyp450-31, ncw-5, acw-11, NCU07499, acw-2, NCU02668, chit-1, acw-10
Mixed, incl. GPI-anchor, and Eight cysteine-containing domain present in fungal extracellular membrane proteins: cot-2, acw-6, NCU03404, ncw-2, gel-3, acw-5, ccg-15, gh16-1, gel-1, gel-5, NCU04033, acw-7, NCU09357, NCU04826, NCU01403, acw-8, gel-4, acw-3, acw-9, NCU09326, ncw-5, acw-11, NCU07499, acw-2, NCU02668, chit-1
Mixed, incl. GPI-anchor, and Eight cysteine-containing domain present in fungal extracellular membrane proteins: acw-6, NCU03404, ncw-2, gel-3, acw-5, ccg-15, gh16-1, gel-1, gel-5, acw-7, NCU09357, acw-8, gel-4, acw-3, acw-9, NCU09326, ncw-5, acw-2, NCU02668, chit-1
Mixed, incl. Eight cysteine-containing domain present in fungal extracellular membrane proteins, and Yeast cell wall synthesis Kre9/Knh1-like, N-terminal: acw-6, ncw-2, acw-5, gh16-1, acw-7, acw-3, acw-9, NCU09326, ncw-5, acw-2, NCU02668, chit-1
Mixed, incl. Chitinase Cts1-like, and Eight cysteine-containing domain present in fungal extracellular membrane proteins: ncw-2, acw-5, acw-7, NCU09326, acw-2, chit-1
Mixed, incl. SUN family, and Eight cysteine-containing domain present in fungal extracellular membrane proteins: acw-6, acw-3, acw-9, ncw-5, NCU02668
GPI-anchor, and Acid phosphatase activity: NCU03404, gel-3, ccg-15, gel-1, gel-5, gel-4
Mixed, incl. Glucose-methanol-choline oxidoreductase, and Globin: NCU01720, NCU03893, NCU04628, NCU10051, NCU04885, gh61-9, NCU09798, NCU06387, NCU07311, NCU01853, acw-10
Mixed, incl. Glucose-methanol-choline oxidoreductase, and Globin: NCU03893, NCU10051, NCU04885, gh61-9, NCU09798, NCU01853
Mixed, incl. Copper/zinc superoxide dismutase (SODC), and Glycosyl hydrolase catalytic core: NCU01720, NCU04628, NCU06387, NCU07311, acw-10
Mostly uncharacterized, incl. WSC domain, and Asexual reproduction: fl, NCU04605, NCU04197, 9G6.250, NCU01064, NCU09629, NCU04493, NCU00399, NCU07517, NCU06083, acw-12, NCU06111, NCU05632, NCU08691, NCU07966, NCU06965, NCU08549, NCU01931, NCU07449, NCU00559, NCU00774, NCU08351, NCU03215, NCU00282, wsc, wsc-1, NCU06981, gh47-6, NCU07343, NCU08487, NCU01124, ncw-6
Mostly uncharacterized, incl. WSC domain, and Malate transmembrane transporter activity: 9G6.250, NCU07517, NCU06083, NCU05632, NCU08691, NCU06965, NCU08549, NCU07449, NCU00559, NCU00774, NCU03215, wsc, wsc-1, NCU06981, NCU07343, NCU08487, NCU01124
Mixed, incl. WSC domain, and Malate transmembrane transporter activity: 9G6.250, NCU07517, NCU05632, NCU08691, NCU08549, NCU00559, NCU03215, wsc, wsc-1, NCU06981, NCU07343, NCU08487
Mixed, incl. Malate transmembrane transporter activity, and NAD-dependent epimerase/dehydratase: NCU07517, NCU05632, NCU08549, NCU00559, NCU07343
Mostly uncharacterized, incl. Sporocarp development involved in asexual reproduction, and Conidiation protein 6: fl, NCU04605, NCU04197, NCU01064, NCU09629, NCU04493, NCU00399, acw-12, NCU06111, NCU07966, NCU01931, NCU08351, NCU00282, gh47-6, ncw-6
Mixed, incl. Yeast cell wall synthesis Kre9/Knh1-like, N-terminal, and SUR7/PalI family: fl, NCU04605, NCU09629, NCU04493, ncw-6
Mixed, incl. Conidiation protein 6, and P-type ATPase, subfamily IID: NCU04197, NCU01064, acw-12, NCU06111, NCU07966, NCU08351, NCU00282
Mixed, incl. ABC-type transporter activity, and R3H domain superfamily: NCU11411, NCU01494, NCU08772, NCU06720, NCU04161, NCU08439, NCU07546, NCU08752, NCU06416, NCU04021, NCU00290, NCU00263, NCU09428, NCU10009, NCU09012, NCU06946, mig-12, NCU09443, NCU06011, NCU09020, NCU08225, NCU04910, NCU04907, NCU05591, NCU03591, NCU00999, NCU05226, NCU07276, NCU06384, NCU06382, NCU06609, NCU07907, NCU06977, NCU09820, NCU02098, NCU03273, NCU08358, NCU03228, NCU02544, tah-3, NCU07716, NCU05166, NCU16398, NCU02959, NCU09974, NCU09975
Mixed, incl. ABC transporter-like, conserved site, and R3H domain superfamily: NCU01494, NCU08772, NCU04161, NCU07546, NCU08752, NCU06416, NCU09428, NCU10009, mig-12, NCU09443, NCU09020, NCU04910, NCU04907, NCU05591, NCU03591, NCU00999, NCU07276, NCU06384, NCU06382, NCU06609, NCU06977, NCU02098, NCU03273, NCU02544, tah-3, NCU02959, NCU09974, NCU09975
Mixed, incl. ABC transporter transmembrane region, and R3H domain superfamily: NCU07546, NCU10009, NCU09443, NCU07276, NCU06382, NCU06609, NCU06977, NCU03273, NCU02544, tah-3, NCU02959, NCU09974, NCU09975
ABC transporters, and ABC-2 type transporter: NCU07546, NCU10009, NCU09443, NCU07276, NCU02544, NCU09974, NCU09975
R3H domain superfamily, and Fungal specific transcription factor domain: NCU06609, NCU06977, NCU03273, tah-3, NCU02959
Mixed, incl. CDR ABC transporter, and Cholinesterase activity: NCU04161, NCU08752, NCU06416, NCU09428, mig-12, NCU09020, NCU04910, NCU04907, NCU05591, NCU00999, NCU02098
Mixed, incl. Methyltransferase small domain, and Malate transmembrane transporter activity: NCU09428, NCU09020, NCU04910, NCU04907, NCU00999
ABC-type transporter activity, and Protein of unknown function (DUF3445): NCU11411, NCU06720, NCU08439, NCU04021, NCU00290, NCU00263, NCU09012, NCU06946, NCU06011, NCU08225, NCU05226, NCU07907, NCU09820, NCU08358, NCU03228, NCU07716, NCU05166, NCU16398
ABC-type transporter activity: NCU11411, NCU08439, NCU09012, NCU06946, NCU06011, NCU08225, NCU07907, NCU09820, NCU08358, NCU03228, NCU05166, NCU16398
Mitochondrial ABC transporters, and Atorvastatin ADME: NCU06011, NCU08225, NCU07907, NCU03228, NCU16398
Mixed, incl. ATP-binding cassette (ABC) transporter complex, and Serine carboxypeptidase: NCU06720, NCU04021, NCU00290, NCU00263, NCU05226, NCU07716
Mixed, incl. Xenobiotic transmembrane transporter activity, and tRNA (cytosine-3-)-methyltransferase activity: NCU11196, NCU11279, NCU02977, NCU04647, NCU07247, NCU09711, NCU02231, NCU02385, NCU08664, NCU07720, NCU06365, rgt-1, NCU00755, NCU02570, NCU04672, NCU10156, NCU03110
Xenobiotic transmembrane transporter activity, and EamA-like transporter family: NCU11196, NCU07247, NCU02231, NCU02385, NCU07720, NCU06365, NCU00755, NCU04672, NCU10156, NCU03110
Xenobiotic transmembrane transporter activity, and Estradiol 17-beta-dehydrogenase activity: NCU11196, NCU02231, NCU07720, NCU00755, NCU03110
Mixed, incl. tRNA (cytosine-3-)-methyltransferase activity, and RNA guanylyltransferase activity: NCU11279, NCU02977, NCU04647, NCU08664, rgt-1, NCU02570
Mixed, incl. Wybutosine metabolic process, and tRNA threonylcarbamoyladenosine modification: prk-11, NCU11234, NCU10483, NCU01014, NCU07390, NCU02243, gpe-1, NCU03245, NCU09308, NCU02867, NCU02060, NCU02058, NCU01947, set-8, NCU01967, NCU03171, NCU02065, NCU02051, NCU02042, NCU02033, NCU00868, NCU02014, NCU02012, NCU01997, NCU08366, cgi121, lcm-2, NCU16667, NCU16769
Mixed, incl. Wybutosine metabolic process, and Chlorophyll binding: NCU10483, NCU07390, NCU02243, NCU02867, NCU02060, NCU02058, NCU01947, set-8, NCU01967, NCU03171, NCU02065, NCU02051, NCU02042, NCU02033, NCU02014, NCU02012, NCU01997, lcm-2, NCU16667, NCU16769
